Organism: Aquilegia oxysepala
Source: MapMan bin assignment (PLAZA 5.0)

Genes assigned to this bin (1):
- Aqoxy5G03921

MapMan bin: Cell wall organisation > cutin and suberin > cuticular lipid formation > acyl-reduction pathway > wax ester synthase and diacylglycerol acyltransferase
Identifier: 21.9.1.6.2
Parent bin: Cell wall organisation > cutin and suberin > cuticular lipid formation > acyl-reduction pathway
